One subsystem of phaeogem Undaria pinnatifida, a genome-scale metabolic model of Undaria pinnatifida: 6 reactions and 10 genes.

1. 5alpha-cholest-7-en-3beta-ol, NADH:oxygen 5-oxidoreductase
   lathosterol + 2 a ferrocytochrome b5 + dioxygen + 2 H+ -> 7-dehydrocholesterol + 2 a ferricytochrome b5 + 2 H2O  (cytosol)
   Genes: (UNPIN0284CG0130) or (UNPIN0088CG0370)

2. Cholesterol:NADP+ delta7-oxidoreductase
   7-dehydrocholesterol + NADPH + H+ -> cholesterol + NADP+  (cytosol)
   Genes: (UNPIN0485CG0120 and UNPIN0485CG0130) or (UNPIN0544CG0040) or (UNPIN0485CG0120) or (UNPIN0485CG0130)

3. C-4 methylsterol oxidase
   cycloartanol + 6 a ferrocytochrome b5 + 3 dioxygen + 5 H+ -> (3β,9β)-4α-demethyl-4α-carboxy-9,19-cyclolanost-3-ol + 6 a ferricytochrome b5 + 4 H2O  (cytosol)
   Genes: UNPIN0655CG0130 and UNPIN0018CG0440

4. RXN-20436
   31-norcycloartanol -> 4α,14α-dimethyl-cholesta-8-enol  (cytosol)
   Genes: UNPIN0042CG0230

5. RXN-20438
   4α,14α-dimethyl-cholesta-8-enol + 3 dioxygen + 3 a reduced [NADPH-hemoprotein reductase] -> 4α-methyl-cholesta-8,14-dienol + formate + 4 H2O + 3 an oxidized [NADPH-hemoprotein reductase] + H+  (cytosol)
   Genes: UNPIN0136CG0250

6. RXN-20439
   H+ + 4α-methyl-cholesta-8,14-dienol + NADPH -> 4α-methyl-5α-cholesta-8-en-3-ol + NADP+  (cytosol)
   Genes: UNPIN0125CG0290

Subsystem: cholesterol biosynthesis (plants, early side-chain reductase)